Organism: Anthoceros agrestis
Source: MapMan bin assignment (PLAZA 5.0)

Genes assigned to this bin (1):
- AagrBONN_evm.TU.Sc2ySwM_340.96

MapMan bin: RNA biosynthesis > transcriptional regulation > transcription factor (ELF3)
Identifier: 15.5.27
Parent bin: RNA biosynthesis > transcriptional regulation
